L-arginine biosynthesis in Trichophyton tonsurans CBS 112818

Class: Amino-acid biosynthesis. Proteins placed by automatic annotation (unreviewed entries).

Sub-pathway: L-arginine from L-ornithine and carbamoyl phosphate
Step 3 of 3: argininosuccinate lyase (EC 4.3.2.1). Genes: TESG_06487 (F2S6E9)
  2-(N(omega)-L-arginino)succinate = fumarate + L-arginine [RHEA:24020]

Sub-pathway: N(2)-acetyl-L-ornithine from L-glutamate
Step 1 of 4: amino-acid N-acetyltransferase (EC 2.3.1.1). Genes: TESG_04000 (F2RZ13)
  L-glutamate + acetyl-CoA = N-acetyl-L-glutamate + CoA + H(+) [RHEA:24292]
Step 1 of 4: amino-acid N-acetyltransferase (EC 2.3.1.1); glutamate N-acetyltransferase (EC 2.3.1.35). Genes: TESG_00673 (F2RP63)
  L-glutamate + acetyl-CoA = N-acetyl-L-glutamate + CoA + H(+) [RHEA:24292]
  N(2)-acetyl-L-ornithine + L-glutamate = N-acetyl-L-glutamate + L-ornithine [RHEA:15349]

Not placed at a step:
Other members. Genes: TESG_00841 (F2RPQ9), TESG_01174 (F2RQN4), TESG_02270 (F2RTW7)
